EMBL GEMs Paenibacillus tianmuensis CGMCC 1 8946: genome-scale metabolic model of Paenibacillus tianmuensis CGMCC 1 8946
Built automatically with CarveMe from the RefSeq genome (Machado et al. 2018, PMID 30192979).

The model has 1673 reactions, 1182 metabolites and 955 genes. Metabolites by compartment: cytosol 832, periplasm 176, extracellular space 174.
The model file names no subsystems; reactions are grouped by the subsystem or pathway that their identifiers have in BiGG, VMH, KEGG or MetaCyc, so a group may be only a fragment of its pathway.

Subsystems (reactions, genes):
- Exchange and demand reactions: 176, 0
- Transport, Inner Membrane: 132, 84
- Cell Envelope Biosynthesis: 117, 58
- Cofactor and Prosthetic Group Biosynthesis: 114, 119
- Glycerophospholipid metabolism: 113, 16
- Transport: 100, 116
- Nucleotide Salvage Pathway: 95, 59
- Alternate Carbon Metabolism: 81, 84
- Transport, Outer Membrane Porin: 67, 2
- Membrane Lipid Metabolism: 47, 25
- Transport, extracellular: 41, 26
- Arginine and proline metabolism: 32, 37
- Amino acids and related molecules: 26, 23
- Murein Recycling: 25, 14
- Purine and Pyrimidine Biosynthesis: 24, 21
- Valine, leucine, and isoleucine metabolism: 19, 18
- Tyrosine, Tryptophan, and Phenylalanine Metabolism: 19, 28
- Inorganic Ion Transport and Metabolism: 19, 13
- Glycolysis / Gluconeogenesis: 18, 28
- Methionine Metabolism: 17, 13
- Reactions with no subsystem: 17, 15
- Transport, Outer Membrane: 15, 2
- Threonine and Lysine Metabolism: 13, 15
- Oxidative Phosphorylation: 13, 30
- Nucleotides and nucleic acids: 12, 7
- Cysteine Metabolism: 12, 15
- Histidine metabolism: 12, 13
- Pentose phosphate pathway: 12, 17
- Glycine and Serine Metabolism: 11, 12
- Carbohydrates and related molecules: 11, 10
- Citric Acid Cycle: 10, 12
- Folate Metabolism: 10, 9
- Membrane Metabolism: 10, 4
- Amino Acid Metabolism: 9, 7
- Pyruvate metabolism: 8, 8
- Nitrogen metabolism: 8, 3
- Vitamins and Cofactor Biosynthesis: 8, 8
- Tyrosine metabolism: 7, 4
- Lipids: 7, 14
- Valine, leucine and isoleucine degradation: 7, 8
- Anaplerotic Reactions: 7, 8
- Aromatic Compounds Degradation, B Ketoadipate pathway: 6, 3
- 4 hydroxyphenylacetate catabolism: 6, 2
- Alanine and Aspartate Metabolism: 6, 12
- Lysine metabolism: 6, 5
- Murein Biosynthesis: 6, 4
- Sulfur metabolism: 5, 2
- Energy Metabolism: 5, 4
- NAD Metabolism: 5, 5
- Methylglyoxal Metabolism: 4, 6
- Glycine, serine and threonine metabolism: 4, 2
- Fatty acid synthesis: 4, 9
- Central Metabolism: 4, 7
- Glyoxylate and dicarboxylate metabolism: 4, 5
- Xylan Metabolism: 4, 2
- Glycolysis: 3, 2
- Fatty Acid Degradation: 3, 5
- Glycerolipid metabolism: 3, 5
- Purine metabolism: 3, 2
- Aromatic Compound degradation: 3, 2
- Membrane bioenergetics: 3, 6
- Fatty acid activation: 3, 3
- Fructose and mannose metabolism: 3, 4
- Galactose metabolism: 3, 2
- Glutamate metabolism: 3, 5
- Glyoxylate Metabolism: 3, 4
- TCA cycle: 3, 4
- Propanoate metabolism: 2, 2
- Nucleotide Metabolism: 2, 2
- Coenzymes and prosthetic groups: 2, 2
- Starch and sucrose metabolism: 2, 2
- Butanoate metabolism: 2, 2
- Aromatic Compounds Degradation, Toluene Pathway: 2, 1
- Other Amino Acid Metabolism: 2, 2
- Pyrimidine metabolism: 2, 2
- Folate biosynthesis: 2, 2
- Riboflavin metabolism: 2, 2
- Fatty Acid Metabolism: 2, 0
- Phosphate and sulfur: 2, 2
- Glucan Metabolism: 2, 1
- Calvin cycle/Pentose phosphate pathway: 2, 2
- Glutathione metabolism: 2, 3
- Biomass and maintenance functions: 2, 3
- Gluconeogenesis: 2, 0
- Benzoate degradation: 1, 1
- Urea cycle and metabolism of amino groups: 1, 1
- Vitamins & Cofactor Biosynthesis: 1, 2
- Purine metabolism (De novo): 1, 2
- Stickland Reaction: 1, 1
- Redox Metabolism: 1, 1
- Urea cycle/amino group metabolism: 1, 1
- Other function: 1, 1
- UTP/CTP de novo Synthesis: 1, 1
- Iron uptake and metabolism: 1, 0
- Respiratory chain: 1, 0
- One carbon pool by folate: 1, 1
- Nitrite metabolism: 1, 1
- Terpenoid backbone biosynthesis: 1, 1
- Fatty acid elongation: 1, 9
- Laminarine Metabolism: 1, 1
- 1 2 Propanediol Catabolism: 1, 0
- Nicotinate and nicotinamide metabolism: 1, 1
- Other: 1, 0
- Nitrate Reduction Pathway: 1, 0
- Photorespiration/Glyoxylate Degredation: 1, 1
- Respiration: 1, 1
- Carbon fixation: 1, 0
- Nucleotides: 1, 1
- Secondary transporters: 1, 0
- SUCC transport: 1, 1
- Lipopolysaccharide biosynthesis: 1, 1
- Cofactor and Prosthetic Group Metabolism: 1, 8
- ATP-driven transport: 1, 5
- Thiamine metabolism: 1, 1
- Tryptophan metabolism: 1, 6
- Aminosugar metabolism: 1, 1
- UREA CYCLE: 1, 3

Biomass reaction Biomass reaction: 0.000215957 10-Formyltetrahydrofolate + 0.497466 L-Alanine + 0.000215957 S-Adenosyl-L-methionine + 0.286451 L-Arginine + 0.233442 L-Asparagine + 0.233442 L-Aspartate + 52.4155 ATP + 0.00504062 Calcium + 0.00504062 Chloride + 0.000557809 Coenzyme A + 9.68419e-05 Co2+ + 0.129292 CTP + 0.000686609 Cu2+ + 0.0886878 L-Cysteine + 0.0253397 DATP + 0.0261638 DCTP + 0.0261638 DGTP + 0.0253397 DTTP + 0.000215957 Flavin adenine dinucleotide oxidized + 0.00650293 Fe2+ + 0.00756142 Fe3+ + 0.254849 L-Glutamine + 0.254849 L-Glutamate + 0.59329 Glycine + 0.208303 GTP + 47.0666 H2O + 0.0917461 L-Histidine + 0.281354 L-Isoleucine + 0.189029 Potassium + 0.436303 L-Leucine + 0.332324 L-Lysine + 0.148832 L-Methionine + 0.00840103 Magnesium + 0.000215957 5,10-Methylenetetrahydrofolate + 0.000669178 Mn2+ + 9.68419e-05 Menaquinol 8 + 0.00177318 Nicotinamide adenine dinucleotide + 0.000432883 Nicotinamide adenine dinucleotide phosphate + 0.179414 L-Phenylalanine + 0.214074 L-Proline + 0.000215957 Pyridoxal 5'-phosphate + 0.000215957 Riboflavin + 0.208977 L-Serine + 0.004201 Sulfate + 0.000215957 5,6,7,8-Tetrahydrofolate + 0.000215957 Thiamine diphosphate + 0.245675 L-Threonine + 0.0550478 L-Tryptophan + 0.133541 L-Tyrosine + 0.0968419 Undecaprenyl-diphospho-N-acetylmuramoyl-(N-acetylglucosamine)-L-ala-D-glu-meso-2,6-diaminopimeloyl-D-ala-D-ala + 0.139553 UTP + 0.409798 L-Valine + 0.000330231 Zinc => 52.2462 ADP + 52.2462 H+ + 52.242 Phosphate + 0.749462 Diphosphate